Peptidoglycan biosynthesis in Ligilactobacillus agilis DSM 20509

Class: Cell wall biogenesis. Proteins placed by automatic annotation (unreviewed entries).

Member: D-alanine--D-alanine ligase (EC 6.3.2.4). Genes: ddl (FC14_GL001106, A0A0R2A844)
  2 D-alanine + ATP = D-alanyl-D-alanine + ADP + phosphate + H(+) [RHEA:11224]
Member: UDP-N-acetylmuramate dehydrogenase (EC 1.3.1.98). Genes: murB (FC14_GL000903, A0A0R2ARY9)
  UDP-N-acetyl-alpha-D-muramate + NADP(+) = UDP-N-acetyl-3-O-(1-carboxyvinyl)-alpha-D-glucosamine + NADPH + H(+) [RHEA:12248]
Member: glutamate racemase (EC 5.1.1.3). Genes: murI (FC14_GL000984, A0A0R2A759)
  L-glutamate = D-glutamate [RHEA:12813]
Member: UDP-N-acetylmuramoyl-L-alanine--D-glutamate ligase (EC 6.3.2.9). Genes: murD (FC14_GL001597, A0A0R2AEA0)
  UDP-N-acetyl-alpha-D-muramoyl-L-alanine + D-glutamate + ATP = UDP-N-acetyl-alpha-D-muramoyl-L-alanyl-D-glutamate + ADP + phosphate + H(+) [RHEA:16429]
Member: UDP-N-acetylglucosamine 1-carboxyvinyltransferase (EC 2.5.1.7). Genes: murA (FC14_GL000056, A0A0R2A9D3), murA (FC14_GL001736, A0A0R2ACA0)
  phosphoenolpyruvate + UDP-N-acetyl-alpha-D-glucosamine = UDP-N-acetyl-3-O-(1-carboxyvinyl)-alpha-D-glucosamine + phosphate [RHEA:18681]
Member: phospho-N-acetylmuramoyl-pentapeptide-transferase (EC 2.7.8.13). Genes: mraY (FC14_GL001596, A0A0R2ABZ9)
  UDP-N-acetyl-alpha-D-muramoyl-L-alanyl-gamma-D-glutamyl-L-lysyl-D-alanyl-D-alanine + di-trans,octa-cis-undecaprenyl phosphate = Mur2Ac(oyl-L-Ala-gamma-D-Glu-L-Lys-D-Ala-D-Ala)-di-trans,octa-cis-undecaprenyl diphosphate + UMP [RHEA:21920]
Member: undecaprenyldiphospho-muramoylpentapeptide beta-N-acetylglucosaminyltransferase (EC 2.4.1.227). Genes: murG (FC14_GL001598, A0A0R2AN68)
  Mur2Ac(oyl-L-Ala-gamma-D-Glu-L-Lys-D-Ala-D-Ala)-di-trans,octa-cis-undecaprenyl diphosphate + UDP-N-acetyl-alpha-D-glucosamine = beta-D-GlcNAc-(1->4)-Mur2Ac(oyl-L-Ala-gamma-D-Glu-L-Lys-D-Ala-D-Ala)-di-trans,octa-cis-undecaprenyl diphosphate + UDP + H(+) [RHEA:23192]
Member: UDP-N-acetylmuramate--L-alanine ligase (EC 6.3.2.8). Genes: murC (FC14_GL001499, A0A0R2AEH0)
  UDP-N-acetyl-alpha-D-muramate + L-alanine + ATP = UDP-N-acetyl-alpha-D-muramoyl-L-alanine + ADP + phosphate + H(+) [RHEA:23372]
Member: UDP-N-acetylmuramoyl-L-alanyl-D-glutamate--2,6-diaminopimelate ligase (EC 6.3.2.13). Genes: murE (FC14_GL001595, A0A0R2ACU1)
  UDP-N-acetyl-alpha-D-muramoyl-L-alanyl-D-glutamate + meso-2,6-diaminopimelate + ATP = UDP-N-acetyl-alpha-D-muramoyl-L-alanyl-gamma-D-glutamyl-meso-2,6-diaminopimelate + ADP + phosphate + H(+) [RHEA:23676]
Member: UDP-N-acetylmuramoyl-tripeptide--D-alanyl-D-alanine ligase (EC 6.3.2.10). Genes: murF (FC14_GL000754, A0A0R2ANE5)
  D-alanyl-D-alanine + UDP-N-acetyl-alpha-D-muramoyl-L-alanyl-gamma-D-glutamyl-meso-2,6-diaminopimelate + ATP = UDP-N-acetyl-alpha-D-muramoyl-L-alanyl-gamma-D-glutamyl-meso-2,6-diaminopimeloyl-D-alanyl-D-alanine + ADP + phosphate + H(+) [RHEA:28374]
  UDP-N-acetyl-alpha-D-muramoyl-L-alanyl-gamma-D-glutamyl-L-lysine + D-alanyl-D-alanine + ATP = UDP-N-acetyl-alpha-D-muramoyl-L-alanyl-gamma-D-glutamyl-L-lysyl-D-alanyl-D-alanine + ADP + phosphate + H(+) [RHEA:16085]
Member: lipid II isoglutaminyl synthase (glutamine-hydrolyzing) (EC 6.3.5.13); glutaminase (EC 3.5.1.2). Genes: gatD (FC14_GL001721, A0A0R2ABK9)
  beta-D-GlcNAc-(1->4)-Mur2Ac(oyl-L-Ala-gamma-D-Glu-L-Lys-D-Ala-D-Ala)-di-trans,octa-cis-undecaprenyl diphosphate + L-glutamine + ATP + H2O = beta-D-GlcNAc-(1->4)-Mur2Ac(oyl-L-Ala-D-isoglutaminyl-L-Lys-D-Ala-D-Ala)-di-trans,octa-cis-undecaprenyl diphosphate + L-glutamate + ADP + phosphate + H(+) [RHEA:57928]
  L-glutamine + H2O = L-glutamate + NH4(+) [RHEA:15889]
Member: lipid II isoglutaminyl synthase (glutamine-hydrolyzing) (EC 6.3.5.13). Genes: murT (FC14_GL001722, A0A0R2AKX8)
  beta-D-GlcNAc-(1->4)-Mur2Ac(oyl-L-Ala-gamma-D-Glu-L-Lys-D-Ala-D-Ala)-di-trans,octa-cis-undecaprenyl diphosphate + L-glutamine + ATP + H2O = beta-D-GlcNAc-(1->4)-Mur2Ac(oyl-L-Ala-D-isoglutaminyl-L-Lys-D-Ala-D-Ala)-di-trans,octa-cis-undecaprenyl diphosphate + L-glutamate + ADP + phosphate + H(+) [RHEA:57928]
  beta-D-GlcNAc-(1->4)-Mur2Ac(oyl-L-Ala-gamma-D-Glu-L-Lys-D-Ala-D-Ala)-di-trans,octa-cis-undecaprenyl diphosphate + ATP = beta-D-GlcNAc-(1->4)-Mur2Ac(oyl-L-Ala-gamma-D-O-P-Glu-L-Lys-D-Ala-D-Ala)-di-trans,octa-cis-undecaprenyl diphosphate + ADP [RHEA:59488]
  beta-D-GlcNAc-(1->4)-Mur2Ac(oyl-L-Ala-gamma-D-O-P-Glu-L-Lys-D-Ala-D-Ala)-di-trans,octa-cis-undecaprenyl diphosphate + NH4(+) = beta-D-GlcNAc-(1->4)-Mur2Ac(oyl-L-Ala-D-isoglutaminyl-L-Lys-D-Ala-D-Ala)-di-trans,octa-cis-undecaprenyl diphosphate + phosphate + H(+) [RHEA:57932]
Other members. Genes: FC14_GL001809 (A0A0R2ACU3), FC14_GL000709 (A0A0R2AH60), FC14_GL001396 (A0A0R2AID4), FC14_GL000710 (A0A0R2ANR1)
